One subsystem of phaeogem Ectocarpus subulatus, a genome-scale metabolic model of Ectocarpus subulatus: 10 reactions and 36 genes.

1. RXN-13443
   (5Z,8Z,11Z,14Z,17Z)-3-oxodocosapentaenoyl-CoA + NAD(P)H + H+ -> (3R,5Z,8Z,11Z,14Z,17Z)-3-hydroxydocosapentaenoyl-CoA + NAD(P)+  (cytosol)
   Genes: (EsuBft2049_2) or (EsuBft637_5)

2. RXN-13444
   (3R,5Z,8Z,11Z,14Z,17Z)-3-hydroxydocosapentaenoyl-CoA -> (2E,7Z,10Z,13Z,16Z,19Z)-docosahexaenoyl-CoA + H2O  (cytosol)
   Genes: (EsuBft1297_16) or (EsuBft335_11)

3. RXN-13445
   (2E,7Z,10Z,13Z,16Z,19Z)-docosahexaenoyl-CoA + a reduced two electron carrier -> (7Z,10Z,13Z,16Z,19Z)-docosapentaenoyl-CoA + an oxidized electron carrier  (cytosol)
   Genes: (EsuBft275_20) or (EsuBft307_11)

4. RXN-16129
   (9Z,12Z,15Z,18Z,21Z)-3-oxotetracosapentaenoyl-CoA + NADPH + H+ -> (3R,9Z,12Z,15Z,18Z,21Z)-3-hydroxytetracosapentaenoyl-CoA + NADP+  (cytosol)
   Genes: (EsuBft2049_2) or (EsuBft637_5)

5. RXN-16130
   (3R,9Z,12Z,15Z,18Z,21Z)-3-hydroxytetracosapentaenoyl-CoA -> (2E,9Z,12Z,15Z,18Z,21Z)-tetracosahexaenoyl-CoA + H2O  (cytosol)
   Genes: (EsuBft335_11) or (EsuBft1297_16)

6. RXN-16131
   (2E,9Z,12Z,15Z,18Z,21Z)-tetracosahexaenoyl-CoA + NADPH + H+ -> (9Z,12Z,15Z,18Z,21Z)-tetracosapentaenoyl-CoA + NADP+  (cytosol)
   Genes: (EsuBft275_20) or (EsuBft307_11)

7. RXN-16132
   (9Z,12Z,15Z,18Z,21Z)-tetracosapentaenoyl-CoA + dioxygen + 2 a ferrocytochrome b5 + 2 H+ -> (6Z,9Z,12Z,15Z,18Z,21Z)-tetracosahexaenoyl-CoA + 2 H2O + 2 a ferricytochrome b5  (cytosol)
   Genes: EsuBft479_8

8. acyl-CoA oxidase
   (6Z,9Z,12Z,15Z,18Z,21Z)-tetracosahexaenoyl-CoA + dioxygen -> (2E,6Z,9Z,12Z,15Z,18Z,21Z)-tetracosaheptaenoyl-CoA + hydrogen peroxide  (cytosol)
   Genes: (EsuBft256_7) or (EsuBft256_8) or (EsuBft185_8) or (EsuBft256_7 and EsuBft256_8) or (EsuBft784_8) or (EsuBft185_9) or (EsuBft185_10)

9. RXN-16135
   (2E,6Z,9Z,12Z,15Z,18Z,21Z)-tetracosaheptaenoyl-CoA + H2O -> (3S,6Z,9Z,12Z,15Z,18Z,21Z)-3-hydroxytetracosahexaenoyl-CoA  (cytosol)
   Genes: (EsuBft55_6) or (EsuBft175_9) or (EsuBft52_7 and EsuBft52_6) or (EsuBft91_23) or (EsuBft605_9) or (EsuBft52_6) or (EsuBft1203_2) or (EsuBft327_5) or (EsuBft359_6) or (EsuBft2752_4) or (EsuBft605_12) or (EsuBft55_8) or (EsuBft55_7) or (EsuBft605_13) or (EsuBft5343_3) or (EsuBft605_10) or (EsuBft327_7) or (EsuBft1415_3) or (EsuBft5343_2) or (EsuBft1415_2) or (EsuBft605_11) or (EsuBft327_6)

10. rxn07727
   (6Z,9Z,12Z,15Z,18Z,21Z)-3-oxotetracosahexaenoyl-CoA + CoA -> (4Z,7Z,10Z,13Z,16Z,19Z)-docosahexaenoyl-CoA + acetyl-CoA  (cytosol)
   Genes: (EsuBft784_8) or (EsuBft371_7) or (EsuBft55_6) or (EsuBft175_9) or (EsuBft2752_4) or (EsuBft55_8) or (EsuBft55_7)

Genes: EsuBft2049_2, EsuBft637_5, EsuBft1297_16, EsuBft335_11, EsuBft275_20, EsuBft307_11, EsuBft479_8, EsuBft256_7, EsuBft256_8, EsuBft185_8, EsuBft784_8, EsuBft185_9, EsuBft185_10, EsuBft55_6, EsuBft175_9, EsuBft52_7, EsuBft52_6, EsuBft91_23, EsuBft605_9, EsuBft1203_2, EsuBft327_5, EsuBft359_6, EsuBft2752_4, EsuBft605_12, EsuBft55_8, EsuBft55_7, EsuBft605_13, EsuBft5343_3, EsuBft605_10, EsuBft327_7, EsuBft1415_3, EsuBft5343_2, EsuBft1415_2, EsuBft605_11, EsuBft327_6, EsuBft371_7

Subsystem: docosahexaenoate biosynthesis III (6-desaturase, mammals)